Organism: Sorghum bicolor
Source: MapMan bin assignment (PLAZA 5.0)

Glycolysis (38):
- LOC110430758 (pyrophosphate--fructose 6-phosphate 1-phosphotransferase subunit alpha-like)
- LOC110430989 (glyceraldehyde-3-phosphate dehydrogenase 1, cytosolic)
- LOC110431217 (phosphoglycerate kinase, cytosolic)
- LOC110432881 (pyrophosphate--fructose 6-phosphate 1-phosphotransferase subunit alpha-like)
- LOC110434927 (probable lactoylglutathione lyase, chloroplastic)
- LOC110435132 (phosphoglycerate kinase, cytosolic-like)
- LOC110436241 (lactoylglutathione lyase)
- LOC110437354 (lactoylglutathione lyase-like)
- LOC110437355 (lactoylglutathione lyase)
- LOC8054665 (pyruvate kinase, cytosolic isozyme)
- LOC8056489 (glyceraldehyde-3-phosphate dehydrogenase 3, cytosolic)
- LOC8057784 (triosephosphate isomerase, cytosolic)
- LOC8058278 (probable lactoylglutathione lyase, chloroplastic)
- LOC8060801 (triosephosphate isomerase, cytosolic)
- LOC8061499 (pyrophosphate--fructose 6-phosphate 1-phosphotransferase subunit beta)
- LOC8062161 (ATP-dependent 6-phosphofructokinase 6)
- LOC8063890 (probable hydroxyacylglutathione hydrolase 2, chloroplastic)
- LOC8065903 (ATP-dependent 6-phosphofructokinase 6)
- LOC8068693 (glyceraldehyde-3-phosphate dehydrogenase 3, cytosolic)
- LOC8068797 (ATP-dependent 6-phosphofructokinase 6)
- LOC8071788 (pyrophosphate--fructose 6-phosphate 1-phosphotransferase subunit alpha)
- LOC8071861 (pyrophosphate--fructose 6-phosphate 1-phosphotransferase subunit alpha)
- LOC8075949 (phosphoglycerate mutase-like protein AT74H)
- LOC8078696 (fructose-bisphosphate aldolase, cytoplasmic isozyme)
- LOC8078732 (ATP-dependent 6-phosphofructokinase 6)
- LOC8080604 (NADP-dependent glyceraldehyde-3-phosphate dehydrogenase)
- LOC8081157 (D-lactate dehydrogenase [cytochrome], mitochondrial)
- LOC8081530 (cytosolic enolase 3)
- LOC8081794 (phosphoglycerate mutase-like protein AT74)
- LOC8082275 (fructose-bisphosphate aldolase 5, cytosolic)
- LOC8082591 (protein DJ-1 homolog D)
- LOC8083670 (hydroxyacylglutathione hydrolase cytoplasmic)
- LOC8084524 (fructose-bisphosphate aldolase 1, cytoplasmic)
- LOC8084566 (pyruvate kinase, cytosolic isozyme)
- LOC8085870 (pyruvate kinase, cytosolic isozyme)
- Sobic.001G052500
- Sobic.007G101800
- Sobic.009G204601

Pyruvate oxidation (10):
- LOC110431721 (dihydrolipoyllysine-residue acetyltransferase component 1 of pyruvate dehydrogenase complex, mitochondrial)
- LOC110437034 (pyruvate dehydrogenase E1 component subunit beta-1, mitochondrial)
- LOC8058978 (pyruvate dehydrogenase E1 component subunit beta-2, mitochondrial)
- LOC8063534 (pyruvate dehydrogenase (acetyl-transferring) kinase, mitochondrial)
- LOC8065712 (pyruvate dehydrogenase E1 component subunit alpha-2, mitochondrial)
- LOC8071199 (dihydrolipoyl dehydrogenase, mitochondrial)
- LOC8075734 (pyruvate dehydrogenase E1 component subunit alpha-1, mitochondrial)
- LOC8080774 (pyruvate dehydrogenase (acetyl-transferring) kinase, mitochondrial)
- LOC8085529 (dihydrolipoyllysine-residue acetyltransferase component 2 of pyruvate dehydrogenase complex, mitochondrial)
- LOC8086307 (dihydrolipoyl dehydrogenase 1, mitochondrial)

Tricarboxylic acid cycle (37):
LOC110430932 LOC110431614 LOC110432855 LOC110436564 LOC110437027 LOC110437039 LOC110437047 LOC8054957 LOC8056209 LOC8056475 LOC8057404 LOC8062283 LOC8062972 LOC8064309 LOC8065374 LOC8066155 LOC8066942 LOC8067080 LOC8070830 LOC8070970 LOC8071199 LOC8071345 LOC8071346 LOC8071625 LOC8074533
LOC8077468 LOC8077918 LOC8080288 LOC8080745 LOC8083167 LOC8083786 LOC8083945 LOC8085012 LOC8085409 LOC8086307 Sobic.010G015200 Sobic.010G031000

Oxidative phosphorylation (117):
LOC110430110 LOC110430208 LOC110430260 LOC110430361 LOC110430556 LOC110432016 LOC110432457 LOC110433404 LOC110434610 LOC110434950 LOC110436296 LOC110436949 LOC8054158 LOC8054202 LOC8054361 LOC8054376 LOC8054734 LOC8055137 LOC8055225 LOC8055309 LOC8056550 LOC8056907 LOC8057827 LOC8057968 LOC8058115
LOC8058284 LOC8058783 LOC8059582 LOC8060000 LOC8060490 LOC8061052 LOC8061084 LOC8061444 LOC8061477 LOC8061554 LOC8062257 LOC8063188 LOC8063381 LOC8063692 LOC8063921 LOC8064034 LOC8064148 LOC8064308 LOC8064843 LOC8065373 LOC8067337 LOC8067455 LOC8067815 LOC8068032 LOC8068759
LOC8069186 LOC8069571 LOC8069766 LOC8069779 LOC8069804 LOC8069805 LOC8071109 LOC8071110 LOC8071801 LOC8072038 LOC8072205 LOC8072449 LOC8072593 LOC8072704 LOC8072710 LOC8073100 LOC8073874 LOC8074206 LOC8074580 LOC8074665 LOC8074734 LOC8075536 LOC8075582 LOC8075657 LOC8076179
LOC8076974 LOC8077461 LOC8077470 LOC8077999 LOC8078127 LOC8078733 LOC8078970 LOC8079238 LOC8079369 LOC8079856 LOC8080027 LOC8080379 LOC8080397 LOC8080856 LOC8080927 LOC8081440 LOC8081758 LOC8081877 LOC8081898 LOC8082201 LOC8082358 LOC8083088 LOC8083311 LOC8083716 LOC8083958
LOC8084028 LOC8085308 LOC8085421 LOC8085662 LOC8085687 LOC8086044 Sobic.001G506200 Sobic.002G204100 Sobic.002G418400 Sobic.003G440600 Sobic.004G170400 Sobic.006G223700 Sobic.009G204601 Sobic.009G209400 Sobic.010G098800 Sobic.K031400 Sobic.K032200

MapMan bin: Cellular respiration
Identifier: 2
Child terms with annotated genes: Cellular respiration > glycolysis (38); Cellular respiration > pyruvate oxidation (10); Cellular respiration > tricarboxylic acid cycle (37); Cellular respiration > oxidative phosphorylation (117)
